# Biotin metabolism - Brochothrix thermosphacta
KEGG pathway bths00780
Organism: Brochothrix thermosphacta (Prokaryotes > Bacteria > Bacilli > Brochothrix)
Derived from the reference map by orthology, which does not show that the pathway is active here.
Class: Metabolism > Metabolism of cofactors and vitamins

Biotin (vitamin H or vitamin B7) is the essential cofactor of biotin-dependent carboxylases, such as pyruvate carboxylase and acetyl-CoA carboxylase. Mammals cannot synthesize biotin, while in bacteria, fungi, and plants it is synthesized from pimelate thioester through different pathways. In E. coli and many organisms, pimelate thioester is derived from malonyl-ACP. The pathway starts with the methylation to malonyl-ACP methyl ester, followed by the fatty acid chain elongation cycle to form pimeloyl-ACP methyl ester, which is then demethylated to form pimeloyl-ACP. Pimeloyl-ACP is converted to biotin through the final four steps in the biotin bicyclic ring assembly, which are conserved among biotin-producing organisms. In B. subtilis, biotin is derived from pimeloyl-ACP formed by oxidative cleavage of long-chain acyl-ACPs. Some bacteria synthesize biotin from pimeloyl-CoA derived from pimelate. Biotin is covalently attached to biotin-dependent carboxylase by biotin protein ligase, also known as holocarboxylase synthase in mammals, to form an active holocarboxylase. After degradation of the biotinylated carboxylase into biocytin, it is further degraded by biotinidase to release free biotin, which is recycled in holocarboxylase synthesis. Biotin is catabolized by beta-oxidation of the valeric acid side chain or oxidation of sulfur in the heterocyclic ring.

Pimeloyl-ACP biosynthesis, BioC-BioH pathway, malonyl-ACP => pimeloyl-ACP (module M00572, partly present)
1) Malonyl-[acyl-carrier protein] => Malonyl-[acp] methyl ester. Reaction R09543. No gene is listed for this step.
2) Malonyl-[acp] methyl ester => 3-Ketoglutaryl-[acp] methyl ester. Malonyl-[acp] methyl ester + Malonyl-[acyl-carrier protein] <=> 3-Ketoglutaryl-[acp] methyl ester + CO2 + Acyl-carrier protein (R10115, EC 2.3.1.179). Catalysed by 3-oxoacyl-[acyl-carrier-protein] synthase II: CNY62_00675, fabF (CNY62_03175), CNY62_05115.
3) 3-Ketoglutaryl-[acp] methyl ester => 3-Hydroxyglutaryl-[acp] methyl ester. 3-Ketoglutaryl-[acp] methyl ester + NADPH + H+ <=> 3-Hydroxyglutaryl-[acp] methyl ester + NADP+ (R10116, EC 1.1.1.100). Catalysed by 3-oxoacyl-[acyl-carrier protein] reductase: fabG (CNY62_11850), CNY62_00505.
4) 3-Hydroxyglutaryl-[acp] methyl ester => Enoylglutaryl-[acp] methyl ester. 3-Hydroxyglutaryl-[acp] methyl ester <=> Enoylglutaryl-[acp] methyl ester + H2O (R10117, EC 4.2.1.59). Catalysed by 3-hydroxyacyl-[acyl-carrier-protein] dehydratase: fabZ (CNY62_06935).
5) Enoylglutaryl-[acp] methyl ester => Glutaryl-[acp] methyl ester. Enoylglutaryl-[acp] methyl ester + NADPH + H+ <=> Glutaryl-[acp] methyl ester + NADP+ (R10118, EC 1.3.1.10). Catalysed by enoyl-[acyl-carrier protein] reductase I: CNY62_03050.
6) Glutaryl-[acp] methyl ester => 3-Ketopimeloyl-[acp] methyl ester. Glutaryl-[acp] methyl ester + Malonyl-[acyl-carrier protein] <=> 3-Ketopimeloyl-[acp] methyl ester + CO2 + Acyl-carrier protein (R10119, EC 2.3.1.179). Catalysed by 3-oxoacyl-[acyl-carrier-protein] synthase II: CNY62_00675, fabF, CNY62_05115.
7) 3-Ketopimeloyl-[acp] methyl ester => 3-Hydroxypimeloyl-[acp] methyl ester. 3-Ketopimeloyl-[acp] methyl ester + NADPH + H+ <=> 3-Hydroxypimeloyl-[acp] methyl ester + NADP+ (R10120, EC 1.1.1.100). Catalysed by 3-oxoacyl-[acyl-carrier protein] reductase: fabG, CNY62_00505.
8) 3-Hydroxypimeloyl-[acp] methyl ester => Enoylpimeloyl-[acp] methyl ester. 3-Hydroxypimeloyl-[acp] methyl ester <=> Enoylpimeloyl-[acp] methyl ester + H2O (R10121, EC 4.2.1.59). Catalysed by 3-hydroxyacyl-[acyl-carrier-protein] dehydratase: fabZ.
9) Enoylpimeloyl-[acp] methyl ester => Pimeloyl-[acyl-carrier protein] methyl ester. Enoylpimeloyl-[acp] methyl ester + NADPH + H+ <=> Pimeloyl-[acyl-carrier protein] methyl ester + NADP+ (R10122, EC 1.3.1.10). Catalysed by enoyl-[acyl-carrier protein] reductase I: CNY62_03050.
10) Pimeloyl-[acyl-carrier protein] methyl ester => Pimeloyl-[acyl-carrier protein]. Reaction R09725. No gene is listed for this step.

Further reactions
Biotin => Biotinyl-5'-AMP. ATP + Biotin <=> Diphosphate + Biotinyl-5'-AMP (R01074, EC 6.3.4.15). Catalysed by BirA family transcriptional regulator, biotin operon repressor / biotin---[acetyl-CoA-carboxylase] ligase: CNY62_10615.
Biotinyl-5'-AMP => Holo-[carboxylase]. Biotinyl-5'-AMP + Apo-[carboxylase] <=> AMP + Holo-[carboxylase] (R05145, EC 6.3.4.15). Catalysed by BirA family transcriptional regulator, biotin operon repressor / biotin---[acetyl-CoA-carboxylase] ligase: CNY62_10615.
